3,4-dihydroxybenzoate biosynthesis in Streptomonospora salina

Class: Aromatic compound metabolism. Proteins placed by automatic annotation (unreviewed entries).

Sub-pathway: 3,4-dihydroxybenzoate from 3-dehydroquinate
Step 2 of 2: 3-dehydroshikimate dehydratase (EC 4.2.1.118). Genes: HNR25_001963 (A0A841E5Z1)
  3-dehydroshikimate = 3,4-dihydroxybenzoate + H2O [RHEA:24848]
